GALNT1: predicted functional interactions
Reactome functional interaction network. Organism: Homo sapiens.

- GALNT1 has a predicted functional interaction (classifier score) with GALNT13 (0.96), GALNT14 (0.98), GALNT3 (0.93).